Carbohydrate-active enzymes of one genome, by CAZy family (locus or protein name [GenBank protein]).
Glycoside Hydrolases (GH) in 2 proteins; GlycosylTransferases (GT) in 2 proteins

GH33
  RUS50_03045 [WVH35782.1]
GH65
  RUS50_02330 (fragment) [WVH36275.1]
GT2
  RUS50_03100 [WVH35792.1]
  RUS50_02155 [WVH35613.1]

This is Mycoplasmoides gallisepticum k4602.